C5-Branched dibasic acid metabolism - Buttiauxella selenatireducens
KEGG pathway bsel00660
Organism: Buttiauxella selenatireducens (Prokaryotes > Bacteria > Enterobacteria > Buttiauxella)
Projected from a reference pathway through KEGG orthologs, so not all of it need apply to this organism.
Only part of this genome's gene assignments is listed here.
Class: Metabolism > Carbohydrate metabolism

## Isoleucine biosynthesis, pyruvate => 2-oxobutanoate (module M00535, partly present)
(1) Pyruvate => (R)-2-Methylmalate. Reaction R07399.
(2) (R)-2-Methylmalate <=> 2-Methylmaleate. (R)-2-Methylmalate <=> 2-Methylmaleate + H2O (R03896, EC 4.2.1.35). Catalysed by 3-isopropylmalate/(R)-2-methylmalate dehydratase large subunit: leuC (RHD99_20155); 3-isopropylmalate/(R)-2-methylmalate dehydratase small subunit: leuD (RHD99_20160).
(3) 2-Methylmaleate <=> D-erythro-3-Methylmalate. 2-Methylmaleate + H2O <=> D-erythro-3-Methylmalate (R03898, EC 4.2.1.35). Catalysed by 3-isopropylmalate/(R)-2-methylmalate dehydratase large subunit: leuC; 3-isopropylmalate/(R)-2-methylmalate dehydratase small subunit: leuD.
(4) D-erythro-3-Methylmalate <=> 2-Oxobutanoate. 2-Oxobutanoate + CO2 + NADH + H+ <=> D-erythro-3-Methylmalate + NAD+ (R00994, EC 1.1.1.85). Catalysed by 3-isopropylmalate dehydrogenase: leuB (RHD99_20150).

## Further reactions
  Pyruvate => (S)-2-Acetolactate. (S)-2-Acetolactate + CO2 <=> 2 Pyruvate (R00226, EC 2.2.1.6). Catalysed by acetolactate synthase I/II/III large subunit: ilvB (RHD99_18375), ilvI (RHD99_20135), ilvG (RHD99_23060); acetolactate synthase I/III small subunit: ilvN (RHD99_18370), ilvN (RHD99_20130); acetolactate synthase II small subunit: ilvM (RHD99_23055).
  L-threo-3-Methylaspartate <=> L-Glutamate (R00262, EC 5.4.99.1). Catalysed by methylaspartate mutase sigma subunit: glmS (RHD99_04825).
  Itaconate <=> Itaconyl-CoA. ATP + Itaconate + CoA <=> ADP + Orthophosphate + Itaconyl-CoA (R02404, EC 6.2.1.5). Catalysed by succinyl-CoA synthetase alpha subunit: sucD (RHD99_07035); succinyl-CoA synthetase beta subunit: sucC (RHD99_07030).
